D-ribose degradation in Streptomyces qaidamensis

Class: Carbohydrate metabolism. Proteins placed by automatic annotation (unreviewed entries).

Sub-pathway: D-ribose 5-phosphate from beta-D-ribopyranose
Step 1 of 2: D-ribose pyranase (EC 5.4.99.62). Genes: rbsD (A4E84_14440, A0A143BZE6)
  beta-D-ribopyranose = beta-D-ribofuranose [RHEA:25432]
Step 2 of 2: ribokinase (EC 2.7.1.15). Genes: rbsK (A4E84_14445, A0A143BZH6)
  D-ribose + ATP = D-ribose 5-phosphate + ADP + H(+) [RHEA:13697]
